Photosynthesis > photophosphorylation > photosystem II > photosynthetic acclimation > regulatory phosphorylation > protein kinase (STN7)
Brassica napus, MapMan bin assignment (PLAZA 5.0)

Identifier: 1.1.1.5.1.1
Parent bin: Photosynthesis > photophosphorylation > photosystem II > photosynthetic acclimation > regulatory phosphorylation

Genes assigned to this bin (2):
- C06p41060
- A07p35210
